Starch and sucrose metabolism in Solitalea canadensis DSM 3403
Subsystem of EMBL GEMs Solitalea canadensis DSM 3403, a genome-scale metabolic model of Solitalea canadensis DSM 3403. It holds 4 reactions and 5 genes.
The model file names no subsystems; reactions are grouped by the subsystem or pathway that their identifiers have in BiGG, VMH, KEGG or MetaCyc, so a group may be only a fragment of its pathway.

- H2O + Cellobiose → 2 D-Glucose in the cytosol. Beta-glucosidase (EC 3.2.1.74), encoded by WP_014679914.1 or WP_014681015.1.
- H2O + Maltose → 2 D-Glucose in the cytosol. Alpha glucosidase (EC 3.2.1.20), encoded by WP_014678486.1.
- Maltose + Phosphate → D-Glucose + Beta D Glucose 1 phosphate in the cytosol. Maltose phosphorylase (EC 2.4.1.8), encoded by WP_014680589.1.
- H2O + Trehalose → 2 D-Glucose in the extracellular space. Alpha,alpha-trehalase (EC 3.2.1.28), encoded by WP_014679403.1.

Genes: WP_014679914.1, WP_014681015.1, WP_014678486.1, WP_014680589.1, WP_014679403.1